Organism: Flavobacterium silvisoli. Proteins placed by automatic annotation (unreviewed entries).

Sub-pathway: malonyl-CoA from acetyl-CoA
Step 1 of 1: biotin carboxylase (EC 6.3.4.14). Genes: accC (EZL74_01090, A0A4Q9Z8Q0)
  N(6)-biotinyl-L-lysyl-[protein] + hydrogencarbonate + ATP = N(6)-carboxybiotinyl-L-lysyl-[protein] + ADP + phosphate + H(+) [RHEA:13501]
Step 1 of 1: acetyl-CoA carboxytransferase (EC 2.1.3.15). Genes: accA (EZL74_09695, A0A4Q9YVG7), accD (EZL74_02610, A0A4Q9Z7C4)
  N(6)-carboxybiotinyl-L-lysyl-[protein] + acetyl-CoA = N(6)-biotinyl-L-lysyl-[protein] + malonyl-CoA [RHEA:54728]

Pathway: malonyl-CoA biosynthesis (lipid metabolism) in Flavobacterium silvisoli.
